Organism: Trochodendron aralioides
Source: MapMan bin assignment (PLAZA 5.0)

Genes assigned to this bin (3):
- TAR371G0431
- TAR481G0004
- TAR622G1218

MapMan bin: Phytohormone action > abscisic acid > transport > abscisic acid transporter (AIT)
Identifier: 11.1.4.1
Parent bin: Phytohormone action > abscisic acid > transport
